One subsystem of EMBL GEMs Meiothermus ruber DSM 1279, a genome-scale metabolic model of Meiothermus ruber DSM 1279: 9 reactions and 6 genes.
The model file names no subsystems; reactions are grouped by the subsystem or pathway that their identifiers have in BiGG, VMH, KEGG or MetaCyc, so a group may be only a fragment of its pathway.

- H2O + 3'-AMP -> Adenosine + Phosphate in the cytosol. 3  nucleotidase  3  AMP (EC 3.1.3.6), encoded by WP_013014893.1.
- H2O + 3'-UMP -> Phosphate + Uridine in the cytosol. 3  nucleotidase  3  UMP (EC 3.1.3.6), encoded by WP_013014893.1.
- H2O + 3'-cmp -> Cytidine + Phosphate in the cytosol. 3  nucleotidase  3  cMP (EC 3.1.3.6), encoded by WP_013014893.1.
- H2O + 3'-GMP -> Guanosine + Phosphate in the cytosol. 3  nucleotidase  guanosine 3  phosphate (EC 3.1.3.6), encoded by WP_013014893.1.
- ATP + Deoxycytidine -> ADP + DCMP + H+ in the cytosol. Deoxycytidine kinase (EC 2.7.1.145, 2.7.1.213, 2.7.1.74), encoded by WP_013014832.1.
- ATP + Deoxyinosine -> ADP + DIMP in the cytosol. Deoxyinosine kinase, encoded by WP_013014831.1.
- DTTP + NAD+ -> DTDP + H+ + NADP+ in the cytosol. NAD kinase  dTTP (EC 2.7.1.23), no gene assigned.
- ATP + 2-(Formamido)-N1-(5-phospho-D-ribosyl)acetamidine -> ADP + 5-amino-1-(5-phospho-D-ribosyl)imidazole + H+ + Phosphate in the cytosol. Phosphoribosylaminoimidazole synthetase (EC 6.3.3.1), encoded by WP_013012375.1.
- 2 H2O + O2 + Urate -> Allantoin + CO2 + Hydrogen peroxide in the cytosol. Uricase (EC 1.7.3.3), encoded by WP_013013671.1 or WP_013013673.1.

Subsystem: Nucleotides and nucleic acids